EMBL GEMs Aestuariimicrobium kwangyangense DSM 21549: Methylglyoxal Metabolism
Organism: Aestuariimicrobium kwangyangense DSM 21549
4 reactions and 6 genes.
The model file names no subsystems; reactions are grouped by the subsystem or pathway that their identifiers have in BiGG, VMH, KEGG or MetaCyc, so a group may be only a fragment of its pathway.

1. Hydroxyacylglutathione hydrolase, EC 3.1.2.6
   H2O + (R)-S-Lactoylglutathione => Reduced glutathione + H+ + D-Lactate  (cytosol)
   Genes: WP_022908689.1 or WP_022909542.1

2. Lacaldehyde reductase (R-propane-1,2-diol forming), EC 1.1.1.77
   H+ + D-Lactaldehyde + Nicotinamide adenine dinucleotide - reduced <=> (R)-Propane-1,2-diol + Nicotinamide adenine dinucleotide  (cytosol)

3. Methylglyoxal synthase, EC 4.2.3.3
   Dihydroxyacetone phosphate => Methylglyoxal + Phosphate  (cytosol)
   Genes: WP_022909948.1 (can also be spontaneous)

4. Aldose reductase (methylglyoxal), EC 1.1.1.-
   H+ + Methylglyoxal + Nicotinamide adenine dinucleotide phosphate - reduced => Acetol + Nicotinamide adenine dinucleotide phosphate  (cytosol)
   Genes: WP_022910256.1 or WP_022910490.1 or WP_026377706.1